7,8-dihydroneopterin triphosphate biosynthesis in Frigoriglobus tundricola

Class: Cofactor biosynthesis. Proteins placed by automatic annotation (unreviewed entries).

Sub-pathway: 7,8-dihydroneopterin triphosphate from GTP
Step 1 of 1: GTP cyclohydrolase I (EC 3.5.4.16). Genes: folE (FTUN_3694, A0A6M5YQE4)
  GTP + H2O = 7,8-dihydroneopterin 3'-triphosphate + formate + H(+) [RHEA:17473]
